Sulfur relay system - Plantibacter flavus
KEGG pathway pflu04122
Organism: Plantibacter flavus (Prokaryotes > Bacteria > Actinomycetota > Plantibacter)
Derived from the reference map by orthology, which does not show that the pathway is active here.
Only part of this genome's gene assignments is listed here.
Class: Genetic Information Processing > Folding, sorting and degradation

Ubiquitin and ubiquitin-like proteins (Ubls) are signalling messengers that control many cellular functions, such as cell proliferation, apoptosis, and DNA repair. It is suggested that Ub-protein modification evolved from prokaryotic sulfurtransfer systems. Molybdenum cofactor (Moco) and thiamin are sulfur-containing cofactors whose biosynthesis includes a key sulfur transfer step that uses unique sulfur carrier proteins, MoaD and ThiS. Ubiquitin, MoaD, and ThiS are all structurally related proteins whose C-termini are activated through adenylation by homologous E1-like enzymes. s2T biosynthesis may share similar chemistry with Moco and thiamin synthesis. In Saccharomyces cerevisiae, Urm1 and Uba4 function as part of a ubl protein conjugation system, though they have sequence homology to bacterial sulfur-transfer enzymes and the ability to function in sulfur transfer.

Genes:
* BWO91_00605: molybdenum cofactor biosynthesis protein MoaE [K03635; EC 2.8.1.12]
* BWO91_00620: hypothetical protein [K21147; EC 2.7.7.80, 2.7.7.-, 2.8.1.11, 2.8.1.-]
